Solute transport > primary active transport > P-type ATPase superfamily > P2 family > P2B-type calcium cation-transporting ATPase (ACA)
Physcomitrium patens, MapMan bin assignment (PLAZA 5.0)

Identifier: 24.1.2.2.2
Parent bin: Solute transport > primary active transport > P-type ATPase superfamily > P2 family

Genes assigned to this bin (5):
- LOC112290364 (calcium-transporting ATPase 2, plasma membrane-type)
- LOC112295733 (calcium-transporting ATPase 8, plasma membrane-type)
- LOC112285702 (calcium-transporting ATPase 8, plasma membrane-type)
- LOC112274895 (calcium-transporting ATPase 8, plasma membrane-type)
- Pp3c14_19110
